Organism: Paracoccus sigandri. Proteins placed by automatic annotation (unreviewed entries).

Sub-pathway: sulfite from sulfate
Step 1 of 3: sulfate adenylyltransferase (EC 2.7.7.4). Genes: cysD (D3P05_00870, A0A419ACC2)
  sulfate + ATP + H(+) = adenosine 5'-phosphosulfate + diphosphate [RHEA:18133]
Step 1 of 3: sulfate adenylyltransferase (EC 2.7.7.4); adenylyl-sulfate kinase (EC 2.7.1.25). Genes: cysN (D3P05_00875, A0A419AC90)
  sulfate + ATP + H(+) = adenosine 5'-phosphosulfate + diphosphate [RHEA:18133]
  adenosine 5'-phosphosulfate + ATP = 3'-phosphoadenylyl sulfate + ADP + H(+) [RHEA:24152]

Pathway: hydrogen sulfide biosynthesis (sulfur metabolism) in Paracoccus sigandri.
